Prephenate biosynthesis in Chromohalobacter beijerinckii

Class: Metabolic intermediate biosynthesis. Proteins placed by automatic annotation (unreviewed entries).

Sub-pathway: prephenate from chorismate
Step 1 of 1: chorismate mutase (EC 5.4.99.5); prephenate dehydratase (EC 4.2.1.51). Genes: BTW10_13250 (A0A1Q8TAT6)
  chorismate = prephenate [RHEA:13897]
  prephenate + H(+) = 3-phenylpyruvate + CO2 + H2O [RHEA:21648]
